Organism: Zostera marina
Source: MapMan bin assignment (PLAZA 5.0)

Acids (25):
Zosma04g27130, Zosma02g17570, Zosma01g30500, Zosma02g19830, Zosma03g02450, Zosma02g22570, Zosma06g08700, Zosma06g18800, Zosma06g24890, Zosma04g15330, Zosma06g21890, Zosma04g03230, Zosma01g28860, Zosma07g03070, Zosma03g00530, Zosma07g02990, Zosma03g29060, Zosma07g00830, Zosma01g39350, Zosma02g05870, Zosma01g00050, Zosma05g24640, Zosma05g02110, Zosma01g32150, Zosma05g21190

Histidine (14):
Zosma02g17900, Zosma03g01550, Zosma03g18020, Zosma03g24620, Zosma04g05540, Zosma05g02610, Zosma05g04300, Zosma05g19110, Zosma05g20120, Zosma05g21430, Zosma06g16470, Zosma06g19430, Zosma07g00330, Zosma07g03120

Arginine and ornithine transporter (1):
Zosma01g08700

MapMan bin: Amino acid metabolism > biosynthesis > glutamate family
Identifier: 4.1.1
Parent bin: Amino acid metabolism > biosynthesis
Child terms with annotated genes: Amino acid metabolism > biosynthesis > glutamate family > glutamate-derived amino acids (25); Amino acid metabolism > biosynthesis > glutamate family > histidine (14); Amino acid metabolism > biosynthesis > glutamate family > arginine and ornithine transporter (1)
